Organism: Capsicum annuum
Source: MapMan bin assignment (PLAZA 5.0)

Genes assigned to this bin (1):
- CAN.G388.33

MapMan bin: Amino acid metabolism > degradation > arginine > arginase
Identifier: 4.2.1.1
Parent bin: Amino acid metabolism > degradation > arginine
